Organism: Coffea canephora

Inferred computationally, by protein orthology, from the curated rice pathway; names of forms and residue numbers follow that pathway's proteins.

Steps in order:

Step 1: isocitrate + NAD+ => 2-oxoglutarate + CO2 + NADH + H+
Equation: ISCIT + NAD+ => 2OG + CO2 + NADH + H+
Takes place in: mitochondrial matrix
Catalysed by: IDH (NAD) complex, isocitrate dehydrogenase (NAD+) activity (EC 1.1.1.41)
Where:
  ISCIT = D-threo-isocitrate(3-)
  2OG = 2-oxoglutarate(2-)
  IDH (NAD) complex = complex of GSCOC_T00041019001, Homologues of IDH (NAD) c (LOC_OS01G16900.1)
  Homologues of IDH (NAD) c (LOC_OS01G16900.1) = any of GSCOC_T00023702001, GSCOC_T00024331001
Leads to: step 2

Step 2: 2-oxoglutarate + coA-SH + NAD+ => succinyl-CoA + CO2 + NADH + H+
Equation: 2OG + CoA-SH + NAD+ => SUCC-CoA + CO2 + NADH + H+
Takes place in: mitochondrial matrix
Catalysed by: OGDH complex, obsolete oxoglutarate dehydrogenase (NAD+) activity (EC 1.2.1.105)
Where:
  CoA-SH = coenzyme A(4-)
  SUCC-CoA = succinyl-CoA(5-)
  OGDH complex = complex of GSCOC_T00029823001, Ghost homologue of 2-oxoglutarate dehydrogenase E2 component putative, LPDE3-1 (LOC_OS01G22520.1) (GSCOC_T00025624001)
Leads to: step 3

Step 3: succinyl-CoA + ADP + orthophosphate => succinate + ATP + CoA-SH
Equation: SUCC-CoA + ADP + Pi => SUCCA + ATP + CoA-SH
Takes place in: mitochondrial matrix
Catalysed by: SCS dimer, succinate-CoA ligase (ADP-forming) activity (EC 6.2.1.5)
Where:
  SUCCA = succinate(2-)
  SCS dimer = complex of GSCOC_T00040784001, GSCOC_T00016251001
Leads to: step 4

Step 4: succinate + ubiquinone => fumarate + ubiquinol
Equation: SUCCA [mitochondrial matrix] + CoQ [mitochondrial inner membrane] => FUMA [mitochondrial matrix] + QH2 [mitochondrial inner membrane]
Catalysed by: SDH complex [mitochondrial inner membrane], succinate dehydrogenase (quinone) activity (EC 1.3.5.1)
Where:
  CoQ = coenzyme Q10
  FUMA = fumarate(2-)
  QH2 = ubiquinol
  SDH complex = complex of GSCOC_T00037240001, Homologues of SDH2-1 (LOC_OS08G02640.1), Ghost homologue of SDH3 subunits, Ghost homologue of SDH4 (LOC_Os01g70980)
  Homologues of SDH2-1 (LOC_OS08G02640.1) = any of GSCOC_T00015836001, GSCOC_T00027245001
Leads to: step 5

Step 5: fumarate + H2O <=> malate
Equation: FUMA + H2O => MAL
Takes place in: mitochondrial matrix
Catalysed by: GSCOC_T00005020001, fumarate hydratase activity (EC 4.2.1.2)
Where:
  MAL = (S)-malate(2-)
Leads to: step 6, step 8

Step 6: malate + NAD+ <=> oxaloacetate + NADH + H+
Equation: MAL + NAD+ => OA + NADH + H+
Takes place in: mitochondrial matrix
Catalysed by: Homologues of MDH1 (LOC_OS01G46070.1), L-malate dehydrogenase (NAD+) activity (EC 1.1.1.37)
Where:
  OA = oxaloacetate(2-)
  Homologues of MDH1 (LOC_OS01G46070.1) = any of GSCOC_T00012967001, GSCOC_T00021323001
Leads to: step 7

Step 7: oxaloacetate + acetyl-CoA + H2O => citrate + CoA-SH
Equation: OA + Ac-CoA + H2O => CIT + CoA-SH
Takes place in: mitochondrial matrix
Catalysed by: GSCOC_T00025005001, obsolete citrate (Si)-synthase activity (EC 2.3.3.1)
Where:
  Ac-CoA = acetyl-CoA(4-)
  CIT = citrate(3-)
Follows, from another pathway: pyruvate + CoA-SH + NAD+ => acetyl-CoA + CO2 + NADH + H+

Step 8: MAL [mitochondrial matrix]->PYR [mitochondrial matrix]
Equation: MAL + NAD+ => PYR + NADH + H+ + CO2
Takes place in: mitochondrial matrix
Catalysed by: Malate dehydrogenase (decarboxylating), malate dehydrogenase (decarboxylating) (NAD+) activity (EC 1.1.1.39)
Where:
  PYR = pyruvate
  Malate dehydrogenase (decarboxylating) = any of GSCOC_T00027985001, GSCOC_T00028711001

Participating genes (16): GSCOC_T00005020001, GSCOC_T00012967001, GSCOC_T00015836001, GSCOC_T00016251001, GSCOC_T00021323001, GSCOC_T00023702001, GSCOC_T00024331001, GSCOC_T00025005001, GSCOC_T00025624001, GSCOC_T00027245001, GSCOC_T00027985001, GSCOC_T00028711001, GSCOC_T00029823001, GSCOC_T00037240001, GSCOC_T00040784001, GSCOC_T00041019001

Name of the pathway: TCA cycle (plant)
Plant Reactome R-CCN-1119533; GO: tricarboxylic acid cycle (GO:0006099)

Parent pathway: Generation of precursor metabolites and energy